Pathway: Tryptophan metabolism - Polaromonas naphthalenivorans
KEGG pathway pna00380
Organism: Polaromonas naphthalenivorans (Prokaryotes > Bacteria > Betaproteobacteria > Polaromonas)
Projected from a reference pathway through KEGG orthologs, so not all of it need apply to this organism.
Class: Metabolism > Amino acid metabolism

## Reactions
- L-Tryptophan => L-Formylkynurenine. L-Tryptophan + Oxygen <=> L-Formylkynurenine (R00678, EC 1.13.11.11). Catalysed by tryptophan 2,3-dioxygenase: Pnap_3020.
- L-Formylkynurenine => L-Kynurenine. L-Formylkynurenine + H2O <=> Formate + L-Kynurenine (R01959, EC 3.5.1.9). Catalysed by arylformamidase: Pnap_3018.
- 3-Hydroxy-L-kynurenine => 3-Hydroxyanthranilate. 3-Hydroxy-L-kynurenine + H2O <=> 3-Hydroxyanthranilate + L-Alanine (R02668, EC 3.7.1.3). Catalysed by kynureninase: Pnap_3019.
- 3-Hydroxyanthranilate => Cinnavalininate. 2 3-Hydroxyanthranilate + 4 Oxygen <=> Cinnavalininate + 2 Superoxide + 2 Hydrogen peroxide + 2 H+ (R02670, EC 1.11.1.6). Catalysed by catalase: Pnap_1830, Pnap_1993, Pnap_2662.
- Indole-3-acetaldehyde => Indole-3-acetate. Indole-3-acetaldehyde + NAD+ + H2O <=> Indole-3-acetate + NADH + H+ (R02678, EC 1.2.1.3). Catalysed by aldehyde dehydrogenase (NAD+): Pnap_1691.
- (Indol-3-yl)acetamide => Indole-3-acetate. (Indol-3-yl)acetamide + H2O <=> Indole-3-acetate + Ammonia (R03096, EC 3.5.1.4). Catalysed by amidase: Pnap_4617.
- 3-Indoleacetonitrile => Indole-3-acetate. 3-Indoleacetonitrile + 2 H2O <=> Indole-3-acetate + Ammonia (R03093, EC 3.5.5.1). Catalysed by nitrilase: Pnap_2104, Pnap_4743.
- L-Formylkynurenine => Formylanthranilate. L-Formylkynurenine + H2O <=> Formylanthranilate + L-Alanine (R03936, EC 3.7.1.3). Catalysed by kynureninase: Pnap_3019.
- Formylanthranilate => Anthranilate. Formylanthranilate + H2O <=> Formate + Anthranilate (R00988, EC 3.5.1.9). Catalysed by arylformamidase: Pnap_3018.
- L-Kynurenine => Anthranilate. L-Kynurenine + H2O <=> Anthranilate + L-Alanine (R00987, EC 3.7.1.3). Catalysed by kynureninase: Pnap_3019.
- 2-Oxoadipate => Glutaryl-CoA. 2-Oxoadipate + CoA + NAD+ <=> Glutaryl-CoA + CO2 + NADH + H+ (R01933, EC 1.2.1.-). Catalysed by dihydrolipoyl dehydrogenase: Pnap_1784, Pnap_1858; 2-oxoglutarate dehydrogenase E2 component (dihydrolipoamide succinyltransferase): Pnap_1857.
- Glutaryl-CoA => Crotonoyl-CoA. Glutaryl-CoA + Electron-transferring flavoprotein <=> Crotonoyl-CoA + Reduced electron-transferring flavoprotein + CO2 (R02488, EC 1.3.8.6). Catalysed by glutaryl-CoA dehydrogenase: Pnap_1133, Pnap_2130.
- Crotonoyl-CoA => (S)-3-Hydroxybutanoyl-CoA. (S)-3-Hydroxybutanoyl-CoA <=> Crotonoyl-CoA + H2O (R03026, EC 4.2.1.17). Catalysed by enoyl-CoA hydratase: Pnap_3369.
- Acetoacetyl-CoA => Acetyl-CoA. 2 Acetyl-CoA <=> CoA + Acetoacetyl-CoA (R00238, EC 2.3.1.9). Catalysed by acetyl-CoA C-acetyltransferase: Pnap_0060, Pnap_0458, Pnap_0797, Pnap_1159, Pnap_2804.
- 5-Hydroxy-N-formylkynurenine => 5-Hydroxykynurenine. 5-Hydroxy-N-formylkynurenine + H2O <=> 5-Hydroxykynurenine + Formate (R04911, EC 3.5.1.9). Catalysed by arylformamidase: Pnap_3018.
- 5-Hydroxyindoleacetaldehyde => 5-Hydroxyindoleacetate. 5-Hydroxyindoleacetaldehyde + NAD+ + H2O <=> 5-Hydroxyindoleacetate + H+ + NADH (R04903, EC 1.2.1.3). Catalysed by aldehyde dehydrogenase (NAD+): Pnap_1691.
